Organism: Solanum tuberosum

Inferred computationally, by protein orthology, from the curated rice pathway; names of forms and residue numbers follow that pathway's proteins.

Steps:

1. 2-hydroxyformononetin+NADPH->(-)-vestitone+NADP+
Inputs: 2-hydroxyformononetin + NADPH + H+
Outputs: (-)-vestitone + NADP+
Location: cytosol
Catalysed by: Homologues of isoflavone reductase homolog IRL (LOC_OS01G01650.1), 2'-hydroxyisoflavone reductase activity (EC 1.3.1.45)
Where:
  Homologues of isoflavone reductase homolog IRL (LOC_OS01G01650.1) = any of LOC102596717, PGSC0003DMG400033906, PGSC0003DMG400033905, LOC102597382, PGSC0003DMG400033907

Members (5): LOC102596717, LOC102597382, PGSC0003DMG400033905, PGSC0003DMG400033906, PGSC0003DMG400033907

These steps make up the pathway: Medicarpin biosynthesis
Plant Reactome R-STU-1119453; GO: flavonoid phytoalexin biosynthetic process (GO:0009716)

Part of: Secondary metabolism